Organism: Juglans regia
Source: PlantRegMap
Method: promoter scan with the factor's binding motif, no further support

Genes with the motif in their promoter (176):
WALNUT_00000022, WALNUT_00000174, WALNUT_00000175, WALNUT_00000769, WALNUT_00000806, WALNUT_00001069, WALNUT_00001189, WALNUT_00001784, WALNUT_00001947, WALNUT_00001995, WALNUT_00002370, WALNUT_00002521, WALNUT_00002608, WALNUT_00002648, WALNUT_00002839, WALNUT_00003032, WALNUT_00003201, WALNUT_00003304, WALNUT_00003379, WALNUT_00003513, WALNUT_00003584, WALNUT_00003635, WALNUT_00003730, WALNUT_00003750, WALNUT_00003806,
WALNUT_00003993, WALNUT_00004092, WALNUT_00004246, WALNUT_00004355, WALNUT_00004541, WALNUT_00004626, WALNUT_00005599, WALNUT_00005815, WALNUT_00006317, WALNUT_00006406, WALNUT_00006694, WALNUT_00006784, WALNUT_00007054, WALNUT_00007140, WALNUT_00007141, WALNUT_00007166, WALNUT_00007380, WALNUT_00007487, WALNUT_00008172, WALNUT_00008516, WALNUT_00009218, WALNUT_00009666, WALNUT_00009806, WALNUT_00010329, WALNUT_00010432,
WALNUT_00010470, WALNUT_00010570, WALNUT_00010717, WALNUT_00010783, WALNUT_00010858, WALNUT_00010985, WALNUT_00011178, WALNUT_00011536, WALNUT_00011848, WALNUT_00011953, WALNUT_00011967, WALNUT_00011987, WALNUT_00012138, WALNUT_00012141, WALNUT_00012523, WALNUT_00012621, WALNUT_00012688, WALNUT_00012862, WALNUT_00013095, WALNUT_00013208, WALNUT_00013452, WALNUT_00013718, WALNUT_00013785, WALNUT_00014019, WALNUT_00014284,
WALNUT_00014467, WALNUT_00014544, WALNUT_00014846, WALNUT_00015302, WALNUT_00015744, WALNUT_00015914, WALNUT_00016262, WALNUT_00016995, WALNUT_00017193, WALNUT_00017219, WALNUT_00017362, WALNUT_00017532, WALNUT_00017549, WALNUT_00017711, WALNUT_00017731, WALNUT_00017763, WALNUT_00017866, WALNUT_00018048, WALNUT_00018056, WALNUT_00018224, WALNUT_00018585, WALNUT_00018586, WALNUT_00018751, WALNUT_00018753, WALNUT_00018814,
WALNUT_00018818, WALNUT_00018923, WALNUT_00019119, WALNUT_00019521, WALNUT_00019608, WALNUT_00019627, WALNUT_00019688, WALNUT_00019785, WALNUT_00019816, WALNUT_00019830, WALNUT_00019924, WALNUT_00020220, WALNUT_00020412, WALNUT_00020747, WALNUT_00020756, WALNUT_00020830, WALNUT_00021405, WALNUT_00021488, WALNUT_00021631, WALNUT_00021779, WALNUT_00021786, WALNUT_00021856, WALNUT_00022060, WALNUT_00022236, WALNUT_00022570,
WALNUT_00022774, WALNUT_00022851, WALNUT_00023063, WALNUT_00023317, WALNUT_00023658, WALNUT_00023700, WALNUT_00023758, WALNUT_00023827, WALNUT_00023882, WALNUT_00024144, WALNUT_00024323, WALNUT_00024360, WALNUT_00024476, WALNUT_00024618, WALNUT_00024912, WALNUT_00024967, WALNUT_00024974, WALNUT_00025154, WALNUT_00025343, WALNUT_00025683, WALNUT_00026090, WALNUT_00026173, WALNUT_00026174, WALNUT_00026536, WALNUT_00026810,
WALNUT_00026935, WALNUT_00027072, WALNUT_00027325, WALNUT_00027491, WALNUT_00027615, WALNUT_00027648, WALNUT_00027720, WALNUT_00027753, WALNUT_00028024, WALNUT_00028635, WALNUT_00029004, WALNUT_00029188, WALNUT_00029574, WALNUT_00029998, WALNUT_00030111, WALNUT_00030437, WALNUT_00031046, WALNUT_00031393, WALNUT_00031497, WALNUT_00031592, WALNUT_00031714, WALNUT_00031752, WALNUT_00031779, WALNUT_00031789, WALNUT_00031798,
WALNUT_00032398

Regulon: WALNUT_00018151 targets
